# Oxidative phosphorylation - Kingella kingae
KEGG pathway kki00190
Organism: Kingella kingae (Prokaryotes > Bacteria > Betaproteobacteria > Kingella)
Projected from a reference pathway through KEGG orthologs, so not all of it need apply to this organism.
Only part of this genome's gene assignments is listed here.
Class: Metabolism > Energy metabolism

Reactions
- Succinate + Quinone => Fumarate + Hydroquinone. Quinone + Succinate <=> Hydroquinone + Fumarate (R02164, EC 1.3.5.1). Catalysed by succinate dehydrogenase flavoprotein subunit: sdhA (KKKWG1_1543); succinate dehydrogenase iron-sulfur subunit: sdhB (KKKWG1_1544); succinate dehydrogenase cytochrome b subunit: sdhC (KKKWG1_1541); succinate dehydrogenase membrane anchor subunit: sdhD (KKKWG1_1542).
- Ubiquinone + NADH + H+ => Ubiquinol + NAD+. Ubiquinone + NADH + H+ + 4 H+ <=> Ubiquinol + NAD+ + 4 H+ (R11945, EC 7.1.1.2). Catalysed by NADH-quinone oxidoreductase subunit A: nuoA (KKKWG1_0362); NADH-quinone oxidoreductase subunit B: nuoB (KKKWG1_0363); NADH-quinone oxidoreductase subunit C: nuoC (KKKWG1_0364); NADH-quinone oxidoreductase subunit D: nuoD (KKKWG1_0365); NADH-quinone oxidoreductase subunit E: nuoE (KKKWG1_0366); NADH-quinone oxidoreductase subunit F: nuoF (KKKWG1_0367); NADH-quinone oxidoreductase subunit G: KKKWG1_0368; NADH-quinone oxidoreductase subunit H: nuoH (KKKWG1_0369); NADH-quinone oxidoreductase subunit I: nuoI (KKKWG1_0371); NADH-quinone oxidoreductase subunit J: nuoJ (KKKWG1_0372); NADH-quinone oxidoreductase subunit K: nuoK (KKKWG1_0373); NADH-quinone oxidoreductase subunit L: nuoL (KKKWG1_0376); NADH-quinone oxidoreductase subunit M: nuoM (KKKWG1_0377); NADH-quinone oxidoreductase subunit N: nuoN (KKKWG1_0378).

Other genes on the map
- fixN (KKKWG1_0484): Cytochrome c oxidase subunit 1 homolog, bacteroid [K00404; EC 7.1.1.9]
- KKKWG1_0483: Cbb3-type cytochrome c oxidase subunit II [K00405]
- ccoP (KKKWG1_0481): cytochrome c oxidase cbb3-type subunit III [K00406]
- petA (KKKWG1_2066): Ubiquinol-cytochrome c reductase iron-sulfur subunit [K00411; EC 7.1.1.8]
- petB (KKKWG1_2065): ubiquinol-cytochrome c reductase cytochrome b subunit [K00412]
- petC (KKKWG1_2064): ubiquinol-cytochrome c reductase cytochrome c1 subunit [K00413]
- ppk (KKKWG1_0657): Polyphosphate kinase [K00937; EC 2.7.4.1]
- ppa (KKKWG1_1245): Inorganic pyrophosphatase [K01507; EC 3.6.1.1]
- atpB (KKKWG1_0591): F-type H+-transporting ATPase subunit a [K02108]
- atpF (KKKWG1_0593): F-type H+-transporting ATPase subunit b [K02109]
- atpE (KKKWG1_0592): F-type H+-transporting ATPase subunit c [K02110]
- atpA (KKKWG1_0595): membrane-bound ATP synthase, F1 sector, alpha-subunit [K02111; EC 7.1.2.2, 7.2.2.1]
- atpD (KKKWG1_0597): membrane-bound ATP synthase, F1 sector, beta-subunit [K02112; EC 7.1.2.2, 7.2.2.1]
- atpH (KKKWG1_0594): F-type H+-transporting ATPase subunit delta [K02113]
- atpC (KKKWG1_0598): F-type H+-transporting ATPase subunit epsilon [K02114]
- atpG (KKKWG1_0596): F-type H+-transporting ATPase subunit gamma [K02115]
- ppk (KKKWG1_1133): PPK2 family polyphosphate:nucleotide phosphotransferase [K22468; EC 2.7.4.34]

Modules complete in this genome
- Cytochrome c oxidase, cbb3-type (M00156)
- NADH:quinone oxidoreductase, prokaryotes (M00144)
- Succinate dehydrogenase, prokaryotes (M00149)
- Cytochrome bc1 complex respiratory unit (M00151)
- F-type ATPase, prokaryotes and chloroplasts (M00157)
